MapMan bin: Photosynthesis > photophosphorylation > photosystem II > assembly > assembly factor (LPA1)
Species: Schrenkiella parvula
Database: MapMan bin assignment (PLAZA 5.0)
Identifier: 1.1.1.3.1
Parent bin: Photosynthesis > photophosphorylation > photosystem II > assembly

Genes assigned to this bin (1):
- Sp1g01910
